One subsystem of EMBL GEMs Kineosphaera limosa NBRC 100340, a genome-scale metabolic model of Kineosphaera limosa NBRC 100340: 111 reactions and 107 genes.
The model file names no subsystems; reactions are grouped by the subsystem or pathway that their identifiers have in BiGG, VMH, KEGG or MetaCyc, so a group may be only a fragment of its pathway.

reaction | equation | compartment | EC | gene rule | PMID
2-dehydro-D-gluconate reductase (NADH) | H+ + NADH + 2-Dehydro-D-gluconate -> D-Gluconate + NAD+ | cytosol | - | WP_006592049.1 | -
5-dehydro-D-gluconate reductase | 5-Dehydro-D-gluconate + H+ + NADPH <-> D-Gluconate + NADP+ | cytosol | 1.1.1.69 | WP_006591650.1 | -
Gluconokinase | ATP + D-Gluconate -> 6-Phospho-D-gluconate + ADP + H+ | cytosol | 2.7.1.12 | WP_006594678.1 | -
2-dehydro-D-gluconate reductase (NADPH) | H+ + NADPH + 2-Dehydro-D-gluconate -> D-Gluconate + NADP+ | cytosol | 1.1.1.215 | WP_006592049.1 | -
2hh24dd hydratase | H2O + 2-Hydroxyhepta-2-4-dienedioate -> 2,4-Dihydroxyhept-2-enedioate | cytosol | - | - | -
2,4-dihydroxyhept-2-ene-1,7-dioic acid aldolase | 2,4-Dihydroxyhept-2-enedioate -> Pyruvate + Succinic semialdehyde | cytosol | 4.1.2.52 | WP_083876262.1 | -
Methylisocitrate lyase | Methylisocitrate <-> Pyruvate + Succinate | cytosol | 4.1.3.30 | WP_006591490.1 | -
3-oxoacid CoA-transferase (Succinyl-CoA: 3-methylbutanoate) | Succinyl-CoA + 3-Methylbutanoic acid <-> Succinate + Isovaleryl-CoA | cytosol | - | WP_006594270.1 | -
4-methyl-2-oxopentaoate dehydrogenase (ferredoxin) | 4-Methyl-2-oxopentanoate + CoA + Ferredoxin (oxidized form 4:2) <-> CO2 + H+ + Isovaleryl-CoA + Ferredoxin (reduced form 4:2) | cytosol | - | - | -
3-methyl-2-oxopentanoate dehydrogenase (ferredoxin) | (S)-3-Methyl-2-oxopentanoate + CoA + Ferredoxin (oxidized form 4:2) <-> CO2 + H+ + 2-Methylbutanoyl-CoA + Ferredoxin (reduced form 4:2) | cytosol | - | - | -
3-hydroxycinnamate hydroxylase | 3-hydroxycinnamic acid + H+ + NADH + O2 -> 2,3-dihydroxicinnamic acid + H2O + NAD+ | cytosol | 1.14.13.127 | - | -
2,3-dihydroxycinnamate 1,2-dioxygenase | 2,3-dihydroxicinnamic acid + O2 -> H+ + 2-hydroxy-6-ketononatrienedioate | cytosol | 1.13.11.16 | - | -
2-hydroxy-6-ketononotrienedioate hydrolase | H2O + 2-hydroxy-6-ketononatrienedioate -> Fumarate + H+ + 2-Oxopent-4-enoate | cytosol | 3.7.1.14 | WP_006590630.1 | -
2-oxopent-4-enoate hydratase | H2O + 2-Oxopent-4-enoate -> 4-Hydroxy-2-oxopentanoate | cytosol | 4.2.1.80 | WP_006593863.1 | -
Arbutin 6-phosphate glucohydrolase | Arbutin 6-phosphate + H2O -> D-Glucose 6-phosphate + Hydroquinone | cytosol | 3.2.1.86 | WP_006592520.1 or WP_006594459.1 | -
Phosphoglucomutase | D-Glucose 1-phosphate <-> D-Glucose 6-phosphate | cytosol | 5.4.2.5 | WP_006592221.1 | -
Alpha,alpha-trehalose-phosphate synthase (UDP-forming) | D-Glucose 6-phosphate + UDPglucose -> H+ + Alpha,alpha'-Trehalose 6-phosphate + UDP | cytosol | 2.4.1.15 | WP_006592351.1 | -
Trehalose-6-phosphate hydrolase | H2O + Alpha,alpha'-Trehalose 6-phosphate -> D-Glucose 6-phosphate + D-Glucose | cytosol | 3.2.1.93 | WP_085955995.1 | -
Trehalose-phosphatase | H2O + Alpha,alpha'-Trehalose 6-phosphate -> Phosphate + Trehalose | cytosol | 3.1.3.12 | WP_006592352.1 and WP_006594091.1 | -
Maltose trehalose isomerase | Trehalose <-> Maltose | cytosol | 5.4.99.16 | WP_006591235.1 | -
Amylomaltase (maltotriose) | Maltose + Maltotriose -> D-Glucose + Maltotetraose | cytosol | 2.4.1.25 | WP_006593356.1 | -
Amylomaltase (maltotetraose) | Maltose + Maltotetraose -> D-Glucose + Maltopentaose | cytosol | 2.4.1.25 | WP_006593356.1 | -
Amylomaltase (maltopentaose) | Maltose + Maltopentaose -> D-Glucose + Maltohexaose | cytosol | 2.4.1.25 | WP_006593356.1 | -
Amylomaltase (maltohexaose) | Maltose + Maltohexaose -> D-Glucose + Maltoheptaose | cytosol | 2.4.1.25 | WP_006593356.1 | -
Maltodextrin glucosidase (maltoheptaose) | H2O + Maltoheptaose -> D-Glucose + Maltohexaose | cytosol | 3.2.1.20 | WP_006590940.1 | -
Maltodextrin glucosidase (maltohexaose) | H2O + Maltohexaose -> D-Glucose + Maltopentaose | cytosol | 3.2.1.20 | WP_006590940.1 | -
Maltodextrin glucosidase (maltopentaose) | H2O + Maltopentaose -> D-Glucose + Maltotetraose | cytosol | 3.2.1.74 | WP_006590940.1 | -
Maltodextrin glucosidase (maltotetraose) | H2O + Maltotetraose -> D-Glucose + Maltotriose | cytosol | - | WP_006590940.1 or WP_006592000.1 | -
Maltodextrin glucosidase (maltotriose) | H2O + Maltotriose -> D-Glucose + Maltose | cytosol | 3.2.1.20 | WP_006590940.1 or WP_006592000.1 | -
Alcohol dehydrogenase (methanol) | Methanol + NAD+ <-> Formaldehyde + H+ + NADH | cytosol | 1.1.1.244 | WP_006590832.1 or WP_006590879.1 | -
Alcohol dehydrogenase (glycerol) | D-Glyceraldehyde + H+ + NADH <-> Glycerol + NAD+ | cytosol | 1.1.1.72 | WP_006590832.1 | -
Glycerol kinase | ATP + Glycerol -> ADP + Glycerol 3-phosphate + H+ | cytosol | 2.7.1.30 | WP_006594500.1 | -
Glycerol-3-phosphatase | Glycerol 3-phosphate + H2O -> Glycerol + Phosphate | cytosol | 3.1.3.21 | WP_006591806.1 | -
Alcohol dehydrogenase (butanol) | NAD+ + Butanol <-> Butanal + H+ + NADH | cytosol | 1.1.1, 1.1.1.- | WP_006590832.1 | -
Aldehyde dehydrogenase (butanal, NAD) | Butanal + H2O + NAD+ -> Butyrate (n-C4:0) + 2 H+ + NADH | cytosol | - | WP_006590769.1 | -
Acetyl-CoA:butyrate-CoA transferase | Acetyl-CoA + Butyrate (n-C4:0) -> Acetate + Butanoyl-CoA | cytosol | 2.8.3.8 | WP_006591795.1 and WP_006593955.1 | -
Aldehyde dehydrogenase (phenylacetaldehyde, NAD) | H2O + NAD+ + Phenylacetaldehyde <-> 2 H+ + NADH + Phenylacetic acid | cytosol | 1.2.1.5 | WP_006591718.1 | -
Phenylacetate-CoA ligase | ATP + CoA + Phenylacetic acid -> AMP + Phenylacetyl-CoA + Diphosphate | cytosol | 6.2.1.30 | WP_006593211.1 | -
Ring 1,2-phenylacetyl-CoA epoxidase (NADPH) | H+ + NADPH + O2 + Phenylacetyl-CoA -> H2O + NADP+ + Ring 1,2-epoxyphenylacetyl-CoA | cytosol | - | WP_006590794.1 and WP_006590795.1 and WP_006590796.1 and WP_006590797.1 and WP_006590798.1 | -
Ring 1,2-epoxyphenylacetyl-CoA isomerase (oxepin-CoA forming) | Ring 1,2-epoxyphenylacetyl-CoA <-> 2-oxepin-2(3H)-ylideneacetyl-CoA | cytosol | - | WP_040564012.1 | -
Oxepin-CoA hydrolase/ 3-oxo-5,6-dehydrosuberyl-CoA semialdehyde dehydrogenase (NADP+) | 2-oxepin-2(3H)-ylideneacetyl-CoA + 2 H2O + NADP+ -> 3-oxo-5,6-dehydrosuberyl-CoA + 2 H+ + NADPH | cytosol | - | WP_006593138.1 | -
3-oxo-5,6-dehydrosuberyl-CoA thiolase | 3-oxo-5,6-dehydrosuberyl-CoA + CoA -> 2,3-dehydroadipyl-CoA + Acetyl-CoA | cytosol | 2.3.1.223 | WP_006591794.1 and WP_040564012.1 | -
2,3-dehydroadipyl-CoA hydratase | 2,3-dehydroadipyl-CoA + H2O <-> (3S)-3-Hydroxyadipyl-CoA | cytosol | 4.2.1.17 | WP_006591278.1 or WP_006592045.1 or WP_006593578.1 or WP_006594734.1 | -
3-hydroxyadipyl-CoA dehydrogenase (NAD+) | (3S)-3-Hydroxyadipyl-CoA + NAD+ <-> H+ + NADH + 3-Oxoadipyl-CoA | cytosol | 1.1.1.35 | WP_006593213.1 | -
Acetyl-CoA:hexanoate-CoA transferase | Acetyl-CoA + Hexanoate (n-C6:0) -> Acetate + Hexanoyl-CoA (n-C6:0CoA) | cytosol | 2.8.3.8 | WP_006591795.1 and WP_006593955.1 | -
Aldehyde dehydrogenase (propanal, NADP) | H2O + NADP+ + Propanal -> 2 H+ + NADPH + Propionate (n-C3:0) | cytosol | - | WP_006591400.1 | -
Propionate kinase | ADP + Propanoyl phosphate <-> ATP + Propionate (n-C3:0) | cytosol | 2.7.2.15 | WP_051988773.1 | -
N-acetyl-D-mannosamine kinase | N-Acetyl-D-mannosamine + ATP -> N-Acetyl-D-mannosamine 6-phosphate + ADP + H+ | cytosol | 2.7.1.60 | WP_051988610.1 | -
N-acetylmannosamine 6-phosphate epimerase | N-Acetyl-D-mannosamine 6-phosphate <-> N-Acetyl-D-glucosamine 6-phosphate | cytosol | 5.1.3.9 | - | -
N-acetylglucosamine-6-phosphate deacetylase | N-Acetyl-D-glucosamine 6-phosphate + H2O -> Acetate + D-Glucosamine 6-phosphate | cytosol | 3.5.1.25 | WP_006592067.1 | -
Glucosamine-6-phosphate deaminase | D-Glucosamine 6-phosphate + H2O -> D-Fructose 6-phosphate + Ammonium | cytosol | 3.5.99.6 | WP_006592066.1 | -
Mannose-6-phosphate isomerase | D-Mannose 6-phosphate <-> D-Fructose 6-phosphate | cytosol | 5.3.1.8 | WP_006592158.1 or WP_006593280.1 or WP_006594599.1 | -
Arginine deiminase | L-Arginine + H2O -> L-Citrulline + Ammonium | cytosol | 3.5.3.6 | WP_006591706.1 | -
6-phospho-beta-glucosidase | H2O + 6pgg c -> D-Glucose 6-phosphate + D-Glucose | cytosol | - | WP_006592520.1 or WP_006594459.1 | -
3,5-cyclic-nucleotide phosphodiesterase | H2O + Cyclic diguanosine monophosphate -> H+ + 5-Phosphoguanylyl(3->5)guanosine | cytosol | - | WP_006592137.1 or WP_006593963.1 or WP_006594029.1 or WP_085956016.1 | -
Cytidine hydrolase | Cytidine + H2O -> Cytosine + D-Ribose | cytosol | 3.2.2.8 | WP_006593258.1 | -
Ribokinase | ATP + D-Ribose -> ADP + H+ + Alpha-D-Ribose 5-phosphate | cytosol | 2.7.1.15 | WP_006594458.1 or WP_040561754.1 | -
Deoxyribokinase | ATP + Deoxyribose -> 2-Deoxy-D-ribose 5-phosphate + ADP + H+ | cytosol | 2.7.1.15 | WP_006594458.1 or WP_040561754.1 | -
Deoxyribose-phosphate aldolase | 2-Deoxy-D-ribose 5-phosphate -> Acetaldehyde + Glyceraldehyde 3-phosphate | cytosol | 4.1.2.4 | WP_006592459.1 | -
Aldehyde dehydrogenase (acetaldehyde, NAD) | Acetaldehyde + H2O + NAD+ -> Acetate + 2 H+ + NADH | cytosol | 1.2.1.5 | WP_006590769.1 or WP_006591400.1 or WP_006591718.1 | -
Aldehyde dehydrogenase (acetaldehyde, NADP) | Acetaldehyde + H2O + NADP+ -> Acetate + 2 H+ + NADPH | cytosol | 1.2.1.5 | WP_006591400.1 | -
Tagatose-bisphosphate aldolase | D-Tagatose 1,6-biphosphate <-> Dihydroxyacetone phosphate + Glyceraldehyde 3-phosphate | cytosol | 4.1.2.40 | - | -
Alkaline phosphatase | Dihydroxyacetone phosphate + H2O -> Dihydroxyacetone + Phosphate | cytosol | 3.1.3.2 | WP_006591529.1 | -
Phosphopentomutase 2 (deoxyribose) | 2-Deoxy-D-ribose 1-phosphate <-> 2-Deoxy-D-ribose 5-phosphate | cytosol | 5.4.2.7 | - | -
D(-)-tartrate dehydratase | D-tartrate -> H2O + Oxaloacetate | cytosol | 4.2.1.81 | WP_006592616.1 | -
2-methylcitrate synthase | H2O + Oxaloacetate + Propanoyl-CoA -> 2-Methylcitrate + CoA + H+ | cytosol | 2.3.3.5 | - | -
2-methylcitrate dehydratase | 2-Methylcitrate -> Cis-2-Methylaconitate + H2O | cytosol | 4.2.1.79 | WP_040562252.1 | -
2-methylisocitrate dehydratase | Cis-2-Methylaconitate + H2O <-> Methylisocitrate | cytosol | 4.2.1.99 | WP_006593642.1 | -
Beta-fructofuranosidase | H2O + Sucrose 6-phosphate -> D-Fructose + D-Glucose 6-phosphate | cytosol | 3.2.1.26 | WP_006592101.1 | -
Hexokinase (D-fructose:ATP) | ATP + D-Fructose -> ADP + D-Fructose 6-phosphate + H+ | cytosol | 2.7.1.4 | WP_006592615.1 or WP_006592950.1 | -
Formyl-CoA Transferase | Formyl-CoA + Oxalate <-> Formate + Oxalyl-CoA | cytosol | 2.8.3.16 | WP_006593263.1 | -
Fructose-1-phosphate kinase | ATP + D-Fructose 1-phosphate -> ADP + D-Fructose 1,6-bisphosphate + H+ | cytosol | 2.7.1.56 | WP_040563738.1 | -
Galactarate dehydratase | D-Galactarate -> 5-Dehydro-4-deoxy-D-glucarate + H2O | cytosol | 4.2.1.42 | - | -
5-dehydro-4-deoxyglucarate aldolase | 5-Dehydro-4-deoxy-D-glucarate -> 2-Hydroxy-3-oxopropanoate + Pyruvate | cytosol | 4.1.2.20 | WP_083876262.1 | -
Hydroxypyruvate isomerase | Hydroxypyruvate <-> 2-Hydroxy-3-oxopropanoate | cytosol | 5.3.1.22 | WP_006592169.1 | -
Tartronate semialdehyde reductase | 2-Hydroxy-3-oxopropanoate + H+ + NADH <-> (R)-Glycerate + NAD+ | cytosol | 1.1.1.60 | WP_006591625.1 or WP_006592170.1 or WP_051988651.1 | -
A-galactosidase (melibiose) | H2O + Melibiose -> D-Galactose + D-Glucose | cytosol | 3.2.1.22 | WP_006590940.1 or WP_006591351.1 | -
Galactokinase | ATP + D-Galactose <-> ADP + Alpha-D-Galactose 1-phosphate + H+ | cytosol | 2.7.1.6 | WP_006591056.1 | -
Galactitol-1-phosphate dehydrogenase | Galactitol 1-phosphate + NAD+ <-> H+ + NADH + D-Tagatose 6-phosphate | cytosol | 1.1.1.251, 1.1.1. | - | -
Phosphofructokinase | ATP + D-Tagatose 6-phosphate -> ADP + H+ + D-Tagatose 1,6-biphosphate | cytosol | 2.7.1.56 | WP_006593801.1 or WP_040563738.1 | -
Glycolate oxidase | Glycolate + Ubiquinone-8 -> Glyoxylate + Ubiquinol-8 | cytosol | - | WP_006593376.1 or (WP_006592061.1 and WP_006592062.1 and WP_006592063.1) | -
Glycolate oxidase | Glycolate + Menaquinone 8 -> Glyoxylate + Menaquinol 8 | cytosol | - | WP_006593376.1 or (WP_006592061.1 and WP_006592062.1 and WP_006592063.1) | -
Glycolate oxidase | 2-Demethylmenaquinone 8 + Glycolate -> 2-Demethylmenaquinol 8 + Glyoxylate | cytosol | - | WP_006593376.1 or (WP_006592061.1 and WP_006592062.1 and WP_006592063.1) | -
Glucuronate isomerase (D-glucuronate) | D-Glucuronate <-> D-Fructuronate | cytosol | 5.3.1.12 | - | -
Mannonate oxidoreductase | D-Mannonate + NAD+ <-> D-Fructuronate + H+ + NADH | cytosol | 1.1.1.57 | WP_006591046.1 | -
Hydroxypyruvate reductase (NADH) | H+ + Hydroxypyruvate + NADH -> (R)-Glycerate + NAD+ | cytosol | 1.1.1.81 | WP_006592049.1 | -
Hydroxypyruvate reductase (NADPH) | H+ + Hydroxypyruvate + NADPH -> (R)-Glycerate + NADP+ | cytosol | 1.1.1.81 | WP_006592049.1 | -
L-idonate 5-dehydrogenase | 5-Dehydro-D-gluconate + H+ + NADH <-> L-Idonate + NAD+ | cytosol | 1.1.1.366 | WP_006591651.1 | -
L-indonate 5-dehydrogenase (NADP) | 5-Dehydro-D-gluconate + H+ + NADPH -> L-Idonate + NADP+ | cytosol | 1.1.1.264 | WP_006591651.1 | -
Ketoinositol reductase | Myo-Inositol + NADP+ <-> H+ + NADPH + 2-Inosose | cytosol | - | WP_006592930.1 or WP_006593767.1 | -
B-galactosidase | H2O + Lactose -> D-Galactose + D-Glucose | cytosol | 3.2.1.23 | WP_006591567.1 or WP_040562605.1 | -
B-galactosidase | H2O + Lactose -> D-Galactose + D-Glucose | periplasm | 3.2.1.23 | WP_006591567.1 | -
Lactaldehyde dehydrogenase | H2O + L-Lactaldehyde + NAD+ -> 2 H+ + L-Lactate + NADH | cytosol | 1.2.1.22 | WP_006590769.1 or WP_006591400.1 | -
Lacaldehyde reductase (S-propane-1,2-diol forming) | H+ + L-Lactaldehyde + NADH <-> (S)-Propane-1,2-diol + NAD+ | cytosol | 1.1.1.77 | - | -
Malate decarboxylating oxidoreductase (decarboxylating) | D-Malate + NAD+ -> CO2 + NADH + Pyruvate | cytosol | 1.1.1.83 | WP_006592472.1 or WP_006594068.1 | -
Methylmalonyl-CoA mutase | Succinyl-CoA -> (S)-Methylmalonyl-CoA | cytosol | - | WP_006592203.1 | -
Methylmalonyl-CoA decarboxylase | H+ + (S)-Methylmalonyl-CoA -> CO2 + Propanoyl-CoA | cytosol | 4.1.1.9 | - | -
Phosphate acetyltransferase | Phosphate + Propanoyl-CoA -> CoA + Propanoyl phosphate | cytosol | 2.3.1.8 | WP_006592987.1 | -
Methylmalonyl-CoA epimerase | (R)-Methylmalonyl-CoA <-> (S)-Methylmalonyl-CoA | cytosol | 5.1.99.1 | WP_006590535.1 or WP_040562715.1 | -
Methylmalonyl-CoA mutase | Succinyl-CoA -> (R)-Methylmalonyl-CoA | cytosol | 5.4.99.2 | WP_006592203.1 or (WP_006591475.1 and WP_006591476.1) or (WP_006593250.1 and WP_040563391.1) | -
D-mannonate hydrolyase | D-Mannonate -> 2-Dehydro-3-deoxy-D-gluconate + H2O | cytosol | 4.2.1.8 | - | -
2-Oxobutanoate formate lyase | 2-Oxobutanoate + CoA -> Formate + Propanoyl-CoA | cytosol | 2.3.1.54 | WP_006593064.1 or (WP_006593064.1 and WP_006593065.1) | -
Phosphomannomutase | D-Mannose 1-phosphate <-> D-Mannose 6-phosphate | cytosol | 5.4.2.8 | WP_006592460.1 or WP_006593940.1 or WP_040562927.1 | -
Mannose 6-phosphate phosphatase | H2O + D-Mannose 6-phosphate -> D-Mannose + Phosphate | cytosol | - | WP_006594863.1 | -
Hexokinase (D-mannose:ATP) | ATP + D-Mannose -> ADP + H+ + D-Mannose 6-phosphate | cytosol | 2.7.1.7 | - | -
Sucrose hydrolyzing enzyme | H2O + Sucrose -> D-Fructose + D-Glucose | cytosol | 3.2.1.48 | WP_006592101.1 | -
Taurine dioxygenase | 2-Oxoglutarate + O2 + Taurine -> Aminoacetaldehyde + CO2 + H+ + Sulfite + Succinate | cytosol | 1.14.11.17 | WP_006591772.1 | -
UDPglucose 4-epimerase | UDPglucose <-> UDPgalactose | cytosol | 5.1.3.2 | WP_006591057.1 or WP_006592965.1 or WP_006593011.1 or WP_006593628.1 | -
Uridine hydrolase | H2O + Uridine -> D-Ribose + Uracil | cytosol | 3.2.2.3 | WP_006593258.1 | -
Xylose isomerase | D-Xylose <-> D-Xylulose | cytosol | 5.3.1.5 | - | -
Xylulokinase | ATP + D-Xylulose -> ADP + H+ + D-Xylulose 5-phosphate | cytosol | 2.7.1.17 | WP_006591048.1 or WP_083875959.1 | -

Genes: WP_006592049.1, WP_006591650.1, WP_006592520.1, WP_006594459.1, WP_006592067.1, WP_006590832.1, WP_006590879.1, WP_006591718.1, WP_006590769.1, WP_006591400.1, WP_006591529.1, WP_006593356.1, WP_051988610.1, WP_006591706.1, WP_006591795.1, WP_006593955.1, WP_006592137.1, WP_006593963.1, WP_006594029.1, WP_085956016.1, WP_006593258.1, WP_006591278.1, WP_006592045.1, WP_006593578.1, WP_006594734.1, WP_083876262.1, WP_006594458.1, WP_040561754.1, WP_006592459.1, WP_006592616.1, WP_006592101.1, WP_006593263.1, WP_040563738.1, WP_006591806.1, WP_006592066.1, WP_006591056.1, WP_006590940.1, WP_006591351.1, WP_006593376.1, WP_006592061.1, WP_006592062.1, WP_006592063.1, WP_006594500.1, WP_006594678.1, WP_006593213.1, WP_006592615.1, WP_006592950.1, WP_006590630.1, WP_006592169.1, WP_006591651.1, WP_006592930.1, WP_006593767.1, WP_006591567.1, WP_040562605.1, WP_006592472.1, WP_006594068.1, WP_006592158.1, WP_006593280.1, WP_006594599.1, WP_006591046.1, WP_040562252.1, WP_006591490.1, WP_006593642.1, WP_006592000.1, WP_006590535.1, WP_040562715.1, WP_006592203.1, WP_006591475.1, WP_006591476.1, WP_006593250.1, WP_040563391.1, WP_006594863.1, WP_006591235.1, WP_006593064.1, WP_006593065.1, WP_006594270.1, WP_006593863.1, WP_006593138.1, WP_006591794.1, WP_040564012.1, WP_006590794.1, WP_006590795.1, WP_006590796.1, WP_006590797.1, WP_006590798.1, WP_006593211.1, WP_006593801.1, WP_006592221.1, WP_006592460.1, WP_006593940.1, WP_040562927.1, WP_051988773.1, WP_006592987.1, WP_006591772.1, WP_085955995.1, WP_006592352.1, WP_006594091.1, WP_006592351.1, WP_006591625.1, WP_006592170.1, WP_051988651.1, WP_006591057.1, WP_006592965.1, WP_006593011.1, WP_006593628.1, WP_006591048.1, WP_083875959.1

Subsystem: Alternate Carbon Metabolism